adenine and adenosine salvage VI

Organism: Elaeis guineensis
Source: OilpalmCyc enzyme list, placed on PMN pathways by enzyme name (computationally predicted pathway/genome database)

Identifier: PWY-6619
Pathway class: Adenine and Adenosine Salvage
Evidence in the reference record: computational

Summary (from the reference record of this pathway):
Adenosine nucleotides can be synthesized de novo. In that route AMP (AMP) is synthesized via inosine-5'-phosphate (IMP) and adenylo-succinate, which is converted to AMP by the action of adenylosuccinate lyase (see adenosine nucleotides de novo biosynthesis). Note that the free base adenine or the ribonucleoside adenosine are not produced via the de novo pathway. Many organisms can also recycle adenosine nucleotides by a combination of degradation and salvage pathways. The degradation pathways are responsible for the conversion of the nucleotides to the nucleoside (adenosine) and free base form (adenine), and further degradation to compounds that can be catabolized to basic building blocks (for example, see adenosine nucleotides degradation II). However, both adenosine and adenine can be salvaged by certain enzymes, and be converted back to nucleotide form. The enzyme adenosine kinase (EC 2.7.1.20) can phosphorylate adenosine directly to the mono-nucleotide AMP. The enzyme has been described in bacteria, yeast, plants and animals [PMID 5092557, 8577746, 11115893, 16511094, 17869216, 19329636]. Other routes from adenosine to AMP involve two steps, and are described in adenine and adenosine salvage I and adenine and adenosine salvage II. Either of these routes enables the organism to salvage the degradation products of adenosine nucleotides, and recycle them back to nucleotide form.

Reaction steps:
1. adenosine + ATP => H+ + AMP + ADP (EC 2.7.1.20; ADENOSINE-KINASE-RXN)
   enzyme: adenosine kinase, encoded by p5.00_sc00071_p0094, p5.00_sc00205_p0040

Genes (2): p5.00_sc00071_p0094, p5.00_sc00205_p0040
